# Sulfoquinovose metabolism - Bradyrhizobium roseum
KEGG pathway bros00566
Organism: Bradyrhizobium roseum (Prokaryotes > Bacteria > Alphaproteobacteria > Bradyrhizobium)
Derived from the reference map by orthology, which does not show that the pathway is active here.
Only part of this genome's gene assignments is listed here.

Reactions
  (2R)-3-Sulfolactate <=> 3-Sulfopyruvate. (2R)-3-Sulfolactate + NAD+ <=> 3-Sulfopyruvate + NADH + H+ (R07136, EC 1.1.1.37). Catalysed by malate dehydrogenase: mdh (QUH67_01935).
